Organism: Picea abies

Inferred computationally, by protein orthology, from the curated rice pathway; names of forms and residue numbers follow that pathway's proteins.

Steps:

Step 1. trans->(E)-beta-caryophyllene+diphosphate
Equation: FAPP → PPi + (E)-beta-caryophyllene
Compartment: plastid stroma
Enzyme or catalyst: MA_57103g0010, carbon-oxygen lyase activity, acting on phosphates (EC 4.2.3)
Where:
  FAPP = 2-trans,6-trans-farnesyl diphosphate(3-)
  (E)-beta-caryophyllene = (-)-beta-caryophyllene

Participating genes (1): MA_57103g0010

Name of the pathway: Oleoresin sesquiterpene volatiles biosynthesis
Plant Reactome R-PAB-1119328; GO: sesquiterpene biosynthetic process (GO:0051762)

Part of: Secondary metabolism